Organism: Tarenaya hassleriana
Source: MapMan bin assignment (PLAZA 5.0)

Genes assigned to this bin (1):
- THA.LOC104817150

MapMan bin: Cellular respiration > tricarboxylic acid cycle > citrate synthase
Identifier: 2.3.1
Parent bin: Cellular respiration > tricarboxylic acid cycle
